N(7)-methylguanine-tRNA biosynthesis in Streptomyces calvus

Class: tRNA modification. Proteins placed by automatic annotation (unreviewed entries).

Member: tRNA (guanine(46)-N(7))-methyltransferase (EC 2.1.1.33). Genes: trmB (CD934_14115, A0A514JQZ1)
  guanosine(46) in tRNA + S-adenosyl-L-methionine = N(7)-methylguanosine(46) in tRNA + S-adenosyl-L-homocysteine [RHEA:42708]
